Organism: Streptomyces yokosukanensis. Proteins placed by automatic annotation (unreviewed entries).

Sub-pathway: spermidine from putrescine
Step 1 of 1: spermidine synthase (EC 2.5.1.16). Genes: speE (AQI95_02195, A0A124HHL5)
  S-adenosyl 3-(methylsulfanyl)propylamine + putrescine = S-methyl-5'-thioadenosine + spermidine + H(+) [RHEA:12721]

Pathway: spermidine biosynthesis (amine and polyamine biosynthesis) in Streptomyces yokosukanensis.
